L-serine biosynthesis in Thalassotalea algicola

Class: Amino-acid biosynthesis. Proteins placed by automatic annotation (unreviewed entries).

Sub-pathway: L-serine from 3-phospho-D-glycerate
Step 1 of 3: phosphoglycerate dehydrogenase (EC 1.1.1.95); 2-oxoglutarate reductase (EC 1.1.1.399). Genes: serA (HII17_15540, A0A7Y0LG06)
  (2R)-3-phosphoglycerate + NAD(+) = 3-phosphooxypyruvate + NADH + H(+) [RHEA:12641]
  (R)-2-hydroxyglutarate + NAD(+) = 2-oxoglutarate + NADH + H(+) [RHEA:49612]
Step 2 of 3: phosphoserine transaminase (EC 2.6.1.52). Genes: serC (HII17_07470, A0A7Y0Q715)
  O-phospho-L-serine + 2-oxoglutarate = 3-phosphooxypyruvate + L-glutamate [RHEA:14329]
  4-(phosphooxy)-L-threonine + 2-oxoglutarate = (R)-3-hydroxy-2-oxo-4-phosphooxybutanoate + L-glutamate [RHEA:16573]
Step 3 of 3: phosphoserine phosphatase (EC 3.1.3.3). Genes: serB (HII17_10300, A0A7Y0LD17)
  O-phospho-D-serine + H2O = D-serine + phosphate [RHEA:24873]
  O-phospho-L-serine + H2O = L-serine + phosphate [RHEA:21208]
